Lelliottia_amnigena_S22_bc22_testmultiplegenomes (TheMEMOLab/SalmonMicrobialGenomeAtlas_SMGA): Glutamate metabolism
Organism: Lelliottia amnigena
9 reactions and 15 genes.

1. glutamate racemase (GLUR), EC 5.1.1.3
   D-Glutamate <=> L-glutamate  (cytosol)
   Genes: Lelliottia_amnigena_S22_bc22__testmultiplegenomes.RAST.CDS.2519

2. 4-aminobutyrate transaminase (ABTAr)
   4-Aminobutanoate + 2-Oxoglutarate <=> L-glutamate + Succinic semialdehyde  (cytosol)
   Genes: Lelliottia_amnigena_S22_bc22__testmultiplegenomes.RAST.CDS.2694

3. L-Alanine Transaminase (ALATA_L), EC 2.6.1.2
   2-Oxoglutarate + L-alanine <=> L-glutamate + Pyruvate  (cytosol)
   Genes: Lelliottia_amnigena_S22_bc22__testmultiplegenomes.RAST.CDS.3820 or Lelliottia_amnigena_S22_bc22__testmultiplegenomes.RAST.CDS.3886

4. Glutamine Synthetase (GLNS), EC 6.3.1.2
   ATP + L-glutamate + Ammonium => ADP + L-glutamine + proton + hydrogenphosphate  (cytosol)
   Genes: Lelliottia_amnigena_S22_bc22__testmultiplegenomes.RAST.CDS.2422

5. glutaminase (GLUN), EC 1.4.1.13, 1.4.7.1, 3.5.1.2
   L-glutamine + Water => L-glutamate + Ammonium  (cytosol)
   Genes: (Lelliottia_amnigena_S22_bc22__testmultiplegenomes.RAST.CDS.37 or Lelliottia_amnigena_S22_bc22__testmultiplegenomes.RAST.CDS.38) or (Lelliottia_amnigena_S22_bc22__testmultiplegenomes.RAST.CDS.1665 or Lelliottia_amnigena_S22_bc22__testmultiplegenomes.RAST.CDS.1664) or Lelliottia_amnigena_S22_bc22__testmultiplegenomes.RAST.CDS.1666

6. glutamate dehydrogenase (NADP) (GLUDy), EC 1.4.1.13, 1.4.1.3, 1.4.1.4
   L-glutamate + Water + Nicotinamide adenine dinucleotide phosphate <=> 2-Oxoglutarate + proton + Nicotinamide adenine dinucleotide phosphate - reduced + Ammonium  (cytosol)
   Genes: (Lelliottia_amnigena_S22_bc22__testmultiplegenomes.RAST.CDS.2929 or Lelliottia_amnigena_S22_bc22__testmultiplegenomes.RAST.CDS.2928) or Lelliottia_amnigena_S22_bc22__testmultiplegenomes.RAST.CDS.2927 or Lelliottia_amnigena_S22_bc22__testmultiplegenomes.RAST.CDS.538

7. L-Glutamate:NADP+ oxidoreductase (transaminating) (GLUOX)
   2 L-glutamate + Nicotinamide adenine dinucleotide phosphate <=> 2-Oxoglutarate + L-glutamine + proton + Nicotinamide adenine dinucleotide phosphate - reduced  (cytosol)
   Genes: (Lelliottia_amnigena_S22_bc22__testmultiplegenomes.RAST.CDS.2928 or Lelliottia_amnigena_S22_bc22__testmultiplegenomes.RAST.CDS.2929) and Lelliottia_amnigena_S22_bc22__testmultiplegenomes.RAST.CDS.2927

8. (S)-1-pyrroline-5-carboxylate:NADP+ oxidoreductase (P5CDy)
   1-Pyrroline-5-carboxylate + 2 Water + Nicotinamide adenine dinucleotide phosphate <=> L-glutamate + proton + Nicotinamide adenine dinucleotide phosphate - reduced  (cytosol)
   Genes: Lelliottia_amnigena_S22_bc22__testmultiplegenomes.RAST.CDS.714

9. 1-pyrroline-5-carboxylate dehydrogenase (PUTA3), EC 1.2.1.88, 1.5.1.12
   L-Glutamate 5-semialdehyde + Water + Nicotinamide adenine dinucleotide => L-glutamate + 2 proton + Nicotinamide adenine dinucleotide - reduced  (cytosol)
   Genes: Lelliottia_amnigena_S22_bc22__testmultiplegenomes.RAST.CDS.714